Pathway: One carbon pool by folate - Candidatus Purcelliella pentastirinorum
KEGG pathway ppet00670
Organism: Candidatus Purcelliella pentastirinorum (Prokaryotes > Bacteria > Enterobacteria > Purcelliella)
The steps and any description are KEGG's general ones. This genome's genes are matched to them by orthology.
Class: Metabolism > Metabolism of cofactors and vitamins

C1-unit interconversion, prokaryotes (module M00140, partly present)
(1) Tetrahydrofolate <=> 5,10-Methylenetetrahydrofolate. 5,10-Methylenetetrahydrofolate + Glycine + H2O <=> Tetrahydrofolate + L-Serine (R00945, EC 2.1.2.1). Catalysed by glycine hydroxymethyltransferase: C9I82_109.
(2) 5,10-Methylenetetrahydrofolate <=> 5,10-Methenyltetrahydrofolate. 5,10-Methylenetetrahydrofolate + NADP+ <=> 5,10-Methenyltetrahydrofolate + NADPH (R01220, EC 1.5.1.5). Catalysed by methylenetetrahydrofolate dehydrogenase (NADP+) / methenyltetrahydrofolate cyclohydrolase: C9I82_300.
(3) 5,10-Methenyltetrahydrofolate <=> 10-Formyltetrahydrofolate. 5,10-Methenyltetrahydrofolate + H2O <=> 10-Formyltetrahydrofolate + H+ (R01655, EC 3.5.4.9). Catalysed by methylenetetrahydrofolate dehydrogenase (NADP+) / methenyltetrahydrofolate cyclohydrolase: C9I82_300.
(4) 10-Formyltetrahydrofolate <=> Tetrahydrofolate. Reaction R00943. No gene is listed for this step.

Further reactions
  5,10-Methylenetetrahydrofolate <=> Dihydrofolate. dUMP + 5,10-Methylenetetrahydrofolate <=> Dihydrofolate + dTMP (R02101, EC 2.1.1.45). Catalysed by thymidylate synthase: C9I82_294.
  Dihydrofolate <=> Tetrahydrofolate. Tetrahydrofolate + NAD+ <=> Dihydrofolate + NADH + H+ (R00936, EC 1.5.1.3). Catalysed by dihydrofolate reductase: C9I82_108.
  Dihydrofolate <=> Tetrahydrofolate. Tetrahydrofolate + NADP+ <=> Dihydrofolate + NADPH + H+ (R00939, EC 1.5.1.3). Catalysed by dihydrofolate reductase: C9I82_108.
  10-Formyltetrahydrofolate => Tetrahydrofolate. L-Methionyl-tRNA + 10-Formyltetrahydrofolate <=> Tetrahydrofolate + N-Formylmethionyl-tRNA (R03940, EC 2.1.2.9). Catalysed by methionyl-tRNA formyltransferase: C9I82_190.
  Folate => Tetrahydrofolate. Tetrahydrofolate + 2 NAD+ <=> Folate + 2 NADH + 2 H+ (R00937, EC 1.5.1.3). Catalysed by dihydrofolate reductase: C9I82_108.
  Folate => Tetrahydrofolate. Tetrahydrofolate + 2 NADP+ <=> Folate + 2 NADPH + 2 H+ (R00940, EC 1.5.1.3). Catalysed by dihydrofolate reductase: C9I82_108.
  Folate <=> Dihydrofolate. Dihydrofolate + NAD+ <=> Folate + NADH + H+ (R02235, EC 1.5.1.3). Catalysed by dihydrofolate reductase: C9I82_108.
  Folate <=> Dihydrofolate. Dihydrofolate + NADP+ <=> Folate + NADPH + H+ (R02236, EC 1.5.1.3). Catalysed by dihydrofolate reductase: C9I82_108.
